A KEGG organism pathway
Organism: Molossus molossus (Pallas's mastiff bat) (Eukaryotes > Animals > Mammals > Chiroptera)
Genes are placed on KEGG's reference pathway by orthology. The organism may not use every step.

## Interactions and regulation (reference wiring, genes placed by orthology)
* Key: -> activation, -| inhibition, => induced expression, =| repressed expression, --- binding, -+- dissociation, ..> indirect effect, -/- lost interaction, ... state change.
* L-Noradrenaline -> ADRB1/ADRB2/ADRB3; ADRA1A/ADRA1B/ADRA1D
* ADRB1/ADRB2/ADRB3 -> GNAS/118618304 [GNAS]
* GNAS/118618304 [GNAS] -> ADCY1 group (ADCY1, ADCY2, ADCY3, ADCY4, ADCY5, ADCY6, ADCY7, ADCY8, ADCY9)
* ADCY1 group -> 3',5'-Cyclic AMP
* 3',5'-Cyclic AMP -> PRKACA/PRKACB
* PRKACA/PRKACB ..> VAMP2
* ADRA1A/ADRA1B/ADRA1D -> GNAQ
* GNAQ -> PLCB1 group (PLCB1, PLCB4, PLCB3, PLCB2)
* PLCB1 group -> Diacylglycerol; D-myo-Inositol 1,4,5-trisphosphate
* Diacylglycerol -> PRKCA/PRKCB/PRKCG
* D-myo-Inositol 1,4,5-trisphosphate -> ITPR1/ITPR2/ITPR3
* Acetylcholine -> CHRM3
* CHRM3 -> GNAQ
* Calcium cation -> CALM1 group (CALM1, CALM2, CALM3, CALML4, CALML6, 118619605 [CALM], 118627560 [CALM], 118628169 [CALM], 118631897 [CALM], 118636313 [CALM], 118640095 [CALM])
* Calcium cation ..> KCNN4; BEST2; AQP5
* CALM1 group -> NOS1
* NOS1 -> Nitric oxide
* Nitric oxide -> GUCY1A1 group (GUCY1A1, GUCY1A2, GUCY1B1, 118622989 [GUCY1B])
* GUCY1A1 group -> 3',5'-Cyclic GMP
* 3',5'-Cyclic GMP -> PRKG1/PRKG2
* PRKG1/PRKG2 -> CD38/BST1
* CD38/BST1 -> Cyclic ADP-ribose
* Cyclic ADP-ribose -> RYR3
* AQP5 ... AQP5

## Genes
* 118637103: pancreatic alpha-amylase [K01176; EC 3.2.1.1]
* CD38 (118641660): ADP-ribosyl cyclase/cyclic ADP-ribose hydrolase 1 [K01242; EC 3.2.2.6, 2.4.99.20]
* 118636912: sodium/potassium-transporting ATPase subunit alpha-4 [K01539; EC 7.2.2.13]
* ATP1A2 (118637061): sodium/potassium-transporting ATPase subunit alpha-2 [K01539; EC 7.2.2.13]
* ATP1A1 (118637940): sodium/potassium-transporting ATPase subunit alpha-1 isoform X1 [K01539; EC 7.2.2.13]
* ATP1A3 (118638724): sodium/potassium-transporting ATPase subunit alpha-3 isoform X1 [K01539; EC 7.2.2.13]
* ATP1B3 (118633048): sodium/potassium-transporting ATPase subunit beta-3 isoform X1 [K01540]
* ATP1B2 (118634933): sodium/potassium-transporting ATPase subunit beta-2 isoform X1 [K01540]
* ATP1B4 (118636327): protein ATP1B4 isoform X1 [K01540]
* ATP1B1 (118637584): sodium/potassium-transporting ATPase subunit beta-1 [K01540]
* CALM1 (118617946): calmodulin-1 [K02183]
* 118619605: calmodulin-1 [K02183]
* 118627560: calmodulin-like [K02183]
* 118628169: calmodulin-1-like [K02183]
* CALM2 (118630484): calmodulin-2 [K02183]
* 118631897: calmodulin-like protein 3 [K02183]
* 118636313: calmodulin-1-like [K02183]
* CALM3 (118638252): calmodulin-3 [K02183]
* 118640095: calmodulin-like [K02183]
* CALML4 (118640172): LOW QUALITY PROTEIN: calmodulin-like protein 4 [K02183]
* CALML6 (118643424): calmodulin-like protein 6 [K02183]
* PRKCA (118633872): protein kinase C alpha type isoform X1 [K02677; EC 2.7.11.13]
* CHRM3 (118640583): muscarinic acetylcholine receptor M3 [K04131]
* ADRA1A (118615621): alpha-1A adrenergic receptor [K04135]
* ADRA1B (118615824): alpha-1B adrenergic receptor [K04136]
* ADRA1D (118618999): alpha-1D adrenergic receptor [K04137]
* ADRB1 (118632329): beta-1 adrenergic receptor [K04141]
* ADRB2 (118615314): beta-2 adrenergic receptor isoform X1 [K04142]
* ADRB3 (118622324): beta-3 adrenergic receptor [K04143]
* PRKACA (118615793): cAMP-dependent protein kinase catalytic subunit alpha [K04345; EC 2.7.11.11]
* PRKACB (118626166): cAMP-dependent protein kinase catalytic subunit beta isoform X1 [K04345; EC 2.7.11.11]
* GNAS (118618303): guanine nucleotide-binding protein G(s) subunit alpha isoforms XLas isoform X1 [K04632]
* 118618304: neuroendocrine secretory protein 55-like [K04632]
* GNAQ (118629502): guanine nucleotide-binding protein G(q) subunit alpha isoform X1 [K04634]
* KCNN4 (118638585): potassium intermediate/small conductance calcium-activated channel subfamily N member 4 [K04945]
* ITPR1 (118632878): inositol 1,4,5-trisphosphate receptor type 1 isoform X1 [K04958]
* ITPR2 (118623451): inositol 1,4,5-trisphosphate receptor type 2 isoform X1 [K04959]
* ITPR3 (118621173): inositol 1,4,5-trisphosphate receptor type 3 [K04960]
* RYR3 (118620123): ryanodine receptor 3 [K04963]
* SLC9A1 (118626285): sodium/hydrogen exchanger 1 [K05742]
* ATP2B1 (118623540): plasma membrane calcium-transporting ATPase 1 isoform X1 [K05850; EC 7.2.2.10]
* ATP2B2 (118633330): plasma membrane calcium-transporting ATPase 2 [K05850; EC 7.2.2.10]
* ATP2B3 (118635789): plasma membrane calcium-transporting ATPase 3 isoform X1 [K05850; EC 7.2.2.10]
* ATP2B4 (118637529): plasma membrane calcium-transporting ATPase 4 isoform X1 [K05850; EC 7.2.2.10]
* PLCB1 (118618293): 1-phosphatidylinositol 4,5-bisphosphate phosphodiesterase beta-1 [K05858; EC 3.1.4.11]
* PLCB4 (118618784): 1-phosphatidylinositol 4,5-bisphosphate phosphodiesterase beta-4 [K05858; EC 3.1.4.11]
* PLCB3 (118628278): 1-phosphatidylinositol 4,5-bisphosphate phosphodiesterase beta-3 [K05858; EC 3.1.4.11]
* PLCB2 (118632151): 1-phosphatidylinositol 4,5-bisphosphate phosphodiesterase beta-2 [K05858; EC 3.1.4.11]
* PRKG1 (118632751): cGMP-dependent protein kinase 1 isoform X1 [K07376; EC 2.7.11.12]
* ADCY1 (118620164): adenylate cyclase type 1 [K08041; EC 4.6.1.1]
* ADCY2 (118642779): adenylate cyclase type 2 [K08042; EC 4.6.1.1]
* ADCY3 (118630645): adenylate cyclase type 3 [K08043; EC 4.6.1.1]
* ADCY4 (118631458): adenylate cyclase type 4 [K08044; EC 4.6.1.1]
* ADCY5 (118617134): adenylate cyclase type 5 isoform X1 [K08045; EC 4.6.1.1]
* ADCY6 (118623920): adenylate cyclase type 6 isoform X1 [K08046; EC 4.6.1.1]
* ADCY7 (118639510): adenylate cyclase type 7 isoform X1 [K08047; EC 4.6.1.1]
* ADCY8 (118631528): adenylate cyclase type 8 isoform X1 [K08048; EC 4.6.1.1]
* ADCY9 (118642221): adenylate cyclase type 9 [K08049; EC 4.6.1.1]
* AQP5 (118624603): aquaporin-5 [K09867]
* SLC12A2 (118641926): solute carrier family 12 member 2 [K10951]
* GUCY1A1 (118615917): guanylate cyclase soluble subunit alpha-1 [K12318; EC 4.6.1.2]
* GUCY1A2 (118628194): guanylate cyclase soluble subunit alpha-2 isoform X1 [K12318; EC 4.6.1.2]
* GUCY1B1 (118615581): guanylate cyclase soluble subunit beta-1 isoform X1 [K12319; EC 4.6.1.2]
* 118622989: guanylate cyclase soluble subunit beta-2-like isoform X1 [K12319; EC 4.6.1.2]
* LPO (118634595): lactoperoxidase isoform X1 [K12550; EC 1.11.1.7]
* NOS1 (118639832): nitric oxide synthase, brain isoform X1 [K13240; EC 1.14.13.39]
* VAMP2 (118635005): vesicle-associated membrane protein 2 [K13504]
* SLC4A2 (118619782): anion exchange protein 2 isoform X1 [K13855]
* BEST2 (118615370): bestrophin-2 [K13879]
* 118618730: cystatin-C [K13899]
* MUC5B (118643135): LOW QUALITY PROTEIN: mucin-5B [K13908]
* MUC5AC (118643136): LOW QUALITY PROTEIN: mucin-5AC [K13908]
* 118632667: deleted in malignant brain tumors 1 protein [K13912]
* LYZ (118624058): lysozyme C [K13915; EC 3.2.1.17]
* 118624684: lysozyme C, milk isozyme [K13915; EC 3.2.1.17]
* CAMP (118633461): cathelicidin antimicrobial peptide [K13916]
* BST1 (118615378): ADP-ribosyl cyclase/cyclic ADP-ribose hydrolase 2 [K18152; EC 3.2.2.6, 2.4.99.20]
* PRKG2 (118635511): cGMP-dependent protein kinase 2 isoform X1 [K19477; EC 2.7.11.12]
* PRKCB (118641370): protein kinase C beta type isoform X1 [K19662; EC 2.7.11.13]
* PRKCG (118638191): protein kinase C gamma type [K19663; EC 2.7.11.13]

This pathway is Salivary secretion - Molossus molossus (Pallas's mastiff bat).
KEGG pathway mmf04970
Class: Organismal Systems > Digestive system

Saliva has manifold functions in maintaining the integrity of the oral tissues, in protecting teeth from caries, in the tasting and ingestion of food, in speech and in the tolerance of tenures, for example. Salivary secretion occurs in response to stimulation by neurotransmitters released from autonomic nerve endings. There are two secretory pathways: protein exocytosis and fluid secretion. Sympathetic stimulation leads to the activation of adenylate cyclase and accumulation of intracellular cAMP. The elevation of cAMP causes the secretion of proteins such as amylase and mucin. In contrast, parasympathetic stimulation activates phospholipase C and causes the elevation of intracellular Ca2+, which leads to fluid secretion; that is, water and ion transport. Ca2+ also induces amylase secretion, but the amount is smaller than that induced by cAMP.
